Pathway: Biosynthesis of various plant secondary metabolites - Ammonicoccus fulvus
KEGG pathway afuv00999
Organism: Ammonicoccus fulvus (Prokaryotes > Bacteria > Actinomycetota > Ammonicoccus)
The steps and any description are KEGG's general ones. This genome's genes are matched to them by orthology.
Class: Metabolism > Biosynthesis of other secondary metabolites

Reactions
* L-Methionine => S-Adenosyl-L-methionine. Orthophosphate + Diphosphate + S-Adenosyl-L-methionine <=> ATP + L-Methionine + H2O (R00177, EC 2.5.1.6). Catalysed by S-adenosylmethionine synthetase: metK (AADG42_09535).
* cis-beta-D-Glucosyl-2-hydroxycinnamate => cis-2-Hydroxycinnamate. cis-beta-D-Glucosyl-2-hydroxycinnamate + H2O <=> cis-2-Hydroxycinnamate + D-Glucose (R04998, EC 3.2.1.21). Catalysed by beta-glucosidase: AADG42_15440, AADG42_15750.
